Chorismate biosynthesis in Amycolatopsis rhizosphaerae

Class: Metabolic intermediate biosynthesis. Proteins placed by automatic annotation (unreviewed entries).

Sub-pathway: chorismate from D-erythrose 4-phosphate and phosphoenolpyruvate
Step 1 of 7: 3-deoxy-7-phosphoheptulonate synthase (EC 2.5.1.54). Genes: FNH05_35805 (A0A558A100), FNH05_30760 (A0A558ATH5)
  D-erythrose 4-phosphate + phosphoenolpyruvate + H2O = 7-phospho-2-dehydro-3-deoxy-D-arabino-heptonate + phosphate [RHEA:14717]
Step 2 of 7: 3-dehydroquinate synthase (EC 4.2.3.4). Genes: aroB (FNH05_29840, A0A558B0A3)
  7-phospho-2-dehydro-3-deoxy-D-arabino-heptonate = 3-dehydroquinate + phosphate [RHEA:21968]
Step 3 of 7: 3-dehydroquinate dehydratase (EC 4.2.1.10). Genes: aroQ (FNH05_29845, A0A558B0B3)
  3-dehydroquinate = 3-dehydroshikimate + H2O [RHEA:21096]
Step 5 of 7: shikimate kinase (EC 2.7.1.71). Genes: aroK (FNH05_29835, A0A558B075)
  shikimate + ATP = 3-phosphoshikimate + ADP + H(+) [RHEA:13121]
Step 6 of 7: 3-phosphoshikimate 1-carboxyvinyltransferase (EC 2.5.1.19). Genes: aroA (FNH05_15165, A0A558CRH4)
  3-phosphoshikimate + phosphoenolpyruvate = 5-O-(1-carboxyvinyl)-3-phosphoshikimate + phosphate [RHEA:21256]
Step 7 of 7: chorismate synthase (EC 4.2.3.5). Genes: aroC (FNH05_29830, A0A558B087)
  5-O-(1-carboxyvinyl)-3-phosphoshikimate = chorismate + phosphate [RHEA:21020]
